Pathway: Purine metabolism - Methanocaldococcus lauensis SG1
KEGG pathway mesa00230
Organism: Methanocaldococcus lauensis SG1 (Prokaryotes > Archaea > Methanobacteriota > Methanocaldococcus)
Derived from the reference map by orthology, which does not show that the pathway is active here.
Class: Metabolism > Nucleotide metabolism

[Adenine ribonucleotide biosynthesis, IMP => ADP,ATP (module M00049, complete in this genome)]
(1) IMP => N6-(1,2-Dicarboxyethyl)-AMP. GTP + IMP + L-Aspartate <=> GDP + Orthophosphate + N6-(1,2-Dicarboxyethyl)-AMP (R01135, EC 6.3.4.4). Catalysed by adenylosuccinate synthase: purA (MLASG1_0279).
(2) N6-(1,2-Dicarboxyethyl)-AMP => AMP. N6-(1,2-Dicarboxyethyl)-AMP <=> Fumarate + AMP (R01083, EC 4.3.2.2). Catalysed by adenylosuccinate lyase: purB (MLASG1_0877).
(3) AMP <=> ADP. ATP + AMP <=> 2 ADP (R00127, EC 2.7.4.3). Catalysed by adenylate kinase: adkA (MLASG1_1458); adenylate kinase: MLASG1_1228.
(4) ADP <=> ATP. ATP + NDP <=> ADP + Nucleoside triphosphate (R00331, EC 2.7.4.6). Catalysed by nucleoside-diphosphate kinase: ndk (MLASG1_1197).

[De novo purine biosynthesis, PRPP + glutamine => IMP (module M00048, partly present)]
(1) 5-Phospho-alpha-D-ribose 1-diphosphate + L-Glutamine => 5-Phosphoribosylamine. 5-Phosphoribosylamine + Diphosphate + L-Glutamate <=> L-Glutamine + 5-Phospho-alpha-D-ribose 1-diphosphate + H2O (R01072, EC 2.4.2.14). Catalysed by amidophosphoribosyltransferase: purF (MLASG1_1547).
(2) 5-Phosphoribosylamine => 5'-Phosphoribosylglycinamide. ATP + 5-Phosphoribosylamine + Glycine <=> ADP + Orthophosphate + 5'-Phosphoribosylglycinamide (R04144, EC 6.3.4.13). Catalysed by phosphoribosylamine---glycine ligase: purD (MLASG1_1584).
(3) 5'-Phosphoribosylglycinamide => 5'-Phosphoribosyl-N-formylglycinamide. Formate + ATP + 5'-Phosphoribosylglycinamide <=> ADP + Orthophosphate + 5'-Phosphoribosyl-N-formylglycinamide (R06974, EC 6.3.1.21). Catalysed by phosphoribosylglycinamide formyltransferase 2: purT (MLASG1_0404).
(4) 5'-Phosphoribosyl-N-formylglycinamide => 2-(Formamido)-N1-(5'-phosphoribosyl)acetamidine. ATP + 5'-Phosphoribosyl-N-formylglycinamide + L-Glutamine + H2O <=> ADP + Orthophosphate + 2-(Formamido)-N1-(5'-phosphoribosyl)acetamidine + L-Glutamate (R04463, EC 6.3.5.3). Catalysed by phosphoribosylformylglycinamidine synthase subunit PurS: purS (MLASG1_0865); phosphoribosylformylglycinamidine synthase subunit PurQ / glutaminase: purQ (MLASG1_0552); phosphoribosylformylglycinamidine synthase subunit PurL: purL (MLASG1_1196).
(5) 2-(Formamido)-N1-(5'-phosphoribosyl)acetamidine => Aminoimidazole ribotide. ATP + 2-(Formamido)-N1-(5'-phosphoribosyl)acetamidine <=> ADP + Orthophosphate + Aminoimidazole ribotide (R04208, EC 6.3.3.1). Catalysed by phosphoribosylformylglycinamidine cyclo-ligase: purM (MLASG1_1548).
(6) Aminoimidazole ribotide => 5-Carboxyamino-1-(5-phospho-D-ribosyl)imidazole. Reaction R07404. No gene is listed for this step.
(7) 5-Carboxyamino-1-(5-phospho-D-ribosyl)imidazole <=> 1-(5-Phospho-D-ribosyl)-5-amino-4-imidazolecarboxylate (R07405, EC 5.4.99.18). Catalysed by 5-(carboxyamino)imidazole ribonucleotide mutase: purE (MLASG1_1388).
(8) 1-(5-Phospho-D-ribosyl)-5-amino-4-imidazolecarboxylate <=> 1-(5'-Phosphoribosyl)-5-amino-4-(N-succinocarboxamide)-imidazole. ATP + 1-(5-Phospho-D-ribosyl)-5-amino-4-imidazolecarboxylate + L-Aspartate <=> ADP + Orthophosphate + 1-(5'-Phosphoribosyl)-5-amino-4-(N-succinocarboxamide)-imidazole (R04591, EC 6.3.2.6). Catalysed by phosphoribosylaminoimidazole-succinocarboxamide synthase: purC (MLASG1_0864).
(9) 1-(5'-Phosphoribosyl)-5-amino-4-(N-succinocarboxamide)-imidazole <=> 1-(5'-Phosphoribosyl)-5-amino-4-imidazolecarboxamide. 1-(5'-Phosphoribosyl)-5-amino-4-(N-succinocarboxamide)-imidazole <=> Fumarate + 1-(5'-Phosphoribosyl)-5-amino-4-imidazolecarboxamide (R04559, EC 4.3.2.2). Catalysed by adenylosuccinate lyase: purB.
(10) 1-(5'-Phosphoribosyl)-5-amino-4-imidazolecarboxamide => 1-(5'-Phosphoribosyl)-5-formamido-4-imidazolecarboxamide. Formate + ATP + 1-(5'-Phosphoribosyl)-5-amino-4-imidazolecarboxamide <=> ADP + Orthophosphate + 1-(5'-Phosphoribosyl)-5-formamido-4-imidazolecarboxamide (R06975, EC 6.3.4.23). Catalysed by 5-formaminoimidazole-4-carboxamide-1-(beta)-D-ribofuranosyl 5'-monophosphate synthetase: purP (MLASG1_0751).
(11) 1-(5'-Phosphoribosyl)-5-formamido-4-imidazolecarboxamide <=> IMP. IMP + H2O <=> 1-(5'-Phosphoribosyl)-5-formamido-4-imidazolecarboxamide (R01127, EC 3.5.4.10). Catalysed by IMP cyclohydrolase: purO (MLASG1_0103).

[Guanine ribonucleotide biosynthesis, IMP => GDP,GTP (module M00050, partly present)]
(1) IMP => Xanthosine 5'-phosphate. IMP + NAD+ + H2O <=> Xanthosine 5'-phosphate + NADH + H+ (R01130, EC 1.1.1.205). Catalysed by IMP dehydrogenase: guaB (MLASG1_0965).
(2) Xanthosine 5'-phosphate => GMP. ATP + Xanthosine 5'-phosphate + Ammonia <=> AMP + Diphosphate + GMP (R01230, EC 6.3.5.2). Catalysed by GMP synthase (glutamine-hydrolysing): guaAA (MLASG1_0419), guaAB (MLASG1_0947). Alternatively: ATP + Xanthosine 5'-phosphate + L-Glutamine + H2O <=> AMP + Diphosphate + GMP + L-Glutamate (R01231, EC 6.3.5.2). Catalysed by GMP synthase (glutamine-hydrolysing): guaAA, guaAB.
(3) GMP <=> GDP. Reaction R00332. No gene is listed for this step.
(4) GDP <=> GTP. ATP + GDP <=> ADP + GTP (R00330, EC 2.7.4.6). Catalysed by nucleoside-diphosphate kinase: ndk.

[Further reactions]
  IMP => Inosine. IMP + H2O <=> Inosine + Orthophosphate (R01126, EC 3.1.3.5). Catalysed by 5'/3'-nucleotidase: surE (MLASG1_0278).
  AMP => Adenosine. AMP + H2O <=> Adenosine + Orthophosphate (R00183, EC 3.1.3.5). Catalysed by 5'/3'-nucleotidase: surE.
  GMP => Guanosine. GMP + H2O <=> Guanosine + Orthophosphate (R01227, EC 3.1.3.5). Catalysed by 5'/3'-nucleotidase: surE.
  D-Ribose 5-phosphate => 5-Phospho-alpha-D-ribose 1-diphosphate. ATP + D-Ribose 5-phosphate <=> AMP + 5-Phospho-alpha-D-ribose 1-diphosphate (R01049, EC 2.7.6.1). Catalysed by ribose-phosphate pyrophosphokinase: prs (MLASG1_0299).
  1-(5'-Phosphoribosyl)-5-amino-4-imidazolecarboxamide <=> 5-Amino-4-imidazolecarboxyamide. 1-(5'-Phosphoribosyl)-5-amino-4-imidazolecarboxamide + Diphosphate <=> 5-Amino-4-imidazolecarboxyamide + 5-Phospho-alpha-D-ribose 1-diphosphate (R04378, EC 2.4.2.7). Catalysed by adenine phosphoribosyltransferase: hpt (MLASG1_0984).
  Adenine => Hypoxanthine. Adenine + H2O <=> Hypoxanthine + Ammonia (R01244, EC 3.5.4.2). Catalysed by adenine deaminase: ade (MLASG1_0545).
  dAMP <=> dADP. ATP + dAMP <=> ADP + dADP (R01547, EC 2.7.4.3). Catalysed by adenylate kinase: adkA; adenylate kinase: MLASG1_1228.
  dADP <=> dATP. ATP + dADP <=> ADP + dATP (R01137, EC 2.7.4.6). Catalysed by nucleoside-diphosphate kinase: ndk.
  dAMP <=> Deoxyadenosine. dAMP + H2O <=> Deoxyadenosine + Orthophosphate (R02088, EC 3.1.3.5). Catalysed by 5'/3'-nucleotidase: surE.
  AMP <=> Adenine. AMP + Diphosphate <=> Adenine + 5-Phospho-alpha-D-ribose 1-diphosphate (R00190, EC 2.4.2.7). Catalysed by adenine phosphoribosyltransferase: hpt.
  AMP => Adenine. AMP + Orthophosphate <=> Adenine + D-Ribose 1,5-bisphosphate (R10836, EC 2.4.2.57). Catalysed by AMP phosphorylase: MLASG1_0067.
  Inosine <=> IMP. ATP + Inosine <=> ADP + IMP (R01131, EC 2.7.1.73). Catalysed by nucleoside kinase: MLASG1_0143.
  Xanthosine 5'-phosphate => Xanthosine. Xanthosine 5'-phosphate + H2O <=> Xanthosine + Orthophosphate (R02719, EC 3.1.3.5). Catalysed by 5'/3'-nucleotidase: surE.
  ATP => 3',5'-Cyclic AMP. ATP <=> 3',5'-Cyclic AMP + Diphosphate (R00089, EC 4.6.1.1). Catalysed by adenylate cyclase, class 2: MLASG1_0035.
  ATP => dATP. ATP + Formate <=> dATP + CO2 + H2O (R11634, EC 1.1.98.6). Catalysed by ribonucleoside-triphosphate reductase (formate): MLASG1_1506.
  GMP <=> Guanosine. ATP + Guanosine <=> ADP + GMP (R01228, EC 2.7.1.73). Catalysed by nucleoside kinase: MLASG1_0143.
  dGDP <=> dGTP. ATP + dGDP <=> ADP + dGTP (R01857, EC 2.7.4.6). Catalysed by nucleoside-diphosphate kinase: ndk.
  dGTP => dGMP. dGTP + H2O <=> dGMP + Diphosphate (R01855, EC 3.6.1.-). Catalysed by XTP/dITP diphosphohydrolase: MLASG1_0047.
  dGMP <=> Deoxyguanosine. dGMP + H2O <=> Deoxyguanosine + Orthophosphate (R01968, EC 3.1.3.5). Catalysed by 5'/3'-nucleotidase: surE.
  N6-Succino-2-amino-2'-deoxyadenylate => dZMP. N6-Succino-2-amino-2'-deoxyadenylate <=> dZMP + Fumarate (R12851, EC 4.3.2.2). Catalysed by adenylosuccinate lyase: purB.
  dZDP => dZTP. dZDP + ATP <=> dZTP + ADP (R12853, EC 2.7.4.6). Catalysed by nucleoside-diphosphate kinase: ndk.
  GTP => 3',5'-Cyclic GMP. GTP <=> 3',5'-Cyclic GMP + Diphosphate (R00434, EC 4.6.1.1). Catalysed by adenylate cyclase, class 2: MLASG1_0035.
  GTP => dGTP. GTP + Formate <=> dGTP + CO2 + H2O (R11633, EC 1.1.98.6). Catalysed by ribonucleoside-triphosphate reductase (formate): MLASG1_1506.
  ITP => IDP. ITP + H2O <=> IDP + Orthophosphate (R00719, EC 3.6.1.73). Catalysed by inosine/xanthosine triphosphatase: MLASG1_1036.
  IDP <=> ITP. ATP + IDP <=> ADP + ITP (R00722, EC 2.7.4.6). Catalysed by nucleoside-diphosphate kinase: ndk.
  ITP => IMP. ITP + H2O <=> IMP + Diphosphate (R00720, EC 3.6.1.66). Catalysed by XTP/dITP diphosphohydrolase: MLASG1_0047.
  XTP => Xanthosine 5'-phosphate. XTP + H2O <=> Xanthosine 5'-phosphate + Diphosphate (R02720, EC 3.6.1.66). Catalysed by XTP/dITP diphosphohydrolase: MLASG1_0047.
  dIDP <=> dITP. ATP + dIDP <=> ADP + dITP (R03530, EC 2.7.4.6). Catalysed by nucleoside-diphosphate kinase: ndk.
  dITP => 2'-Deoxyinosine 5'-phosphate. dITP + H2O <=> 2'-Deoxyinosine 5'-phosphate + Diphosphate (R03531, EC 3.6.1.66). Catalysed by XTP/dITP diphosphohydrolase: MLASG1_0047.
  3'-AMP => Adenosine. 3'-AMP + H2O <=> Adenosine + Orthophosphate (R01562, EC 3.1.3.6). Catalysed by 5'/3'-nucleotidase: surE.
  Guanosine 3'-phosphate => Guanosine. Guanosine 3'-phosphate + H2O <=> Guanosine + Orthophosphate (R02148, EC 3.1.3.6). Catalysed by 5'/3'-nucleotidase: surE.

[Compounds on the reference map, across all species]
ATP; ADP; CO2; Ammonia; AMP; GDP; Glycine; DNA; GTP; RNA; Glyoxylate; 3'-Phosphoadenylyl sulfate; Adenosine 3',5'-bisphosphate; Sulfate; L-Glutamine; ITP; Urea; IDP; D-Ribose 5-phosphate; 5-Phospho-alpha-D-ribose 1-diphosphate; IMP; dATP; GMP; Adenine; Carbamoyl phosphate; dADP; Oxalate; Adenosine; Adenylyl sulfate; Guanine; Hypoxanthine; dGTP; HCO3-; Inosine; ADP-ribose; Deoxyguanosine; dAMP; dGDP; dGMP; Urate; Xanthine; Guanosine; Allantoate; Deoxyadenosine; 3',5'-Cyclic AMP; (S)-Ureidoglycolate; alpha-D-Ribose 1-phosphate; Xanthosine 5'-phosphate; XTP; Oxalureate; 3',5'-Cyclic GMP; Guanosine 3',5'-bis(diphosphate); P1,P4-Bis(5'-adenosyl)tetraphosphate; P1,P4-Bis(5'-guanosyl) tetraphosphate; dIDP; dITP; 3'-AMP; Oxamate; Xanthosine; (S)-Ureidoglycine; (R)(-)-Allantoin; (S)-Allantoin; 2',3'-Cyclic AMP; N-Formiminoglycine; 5-Phosphoribosylamine; Aminoimidazole ribotide; Adenosine tetraphosphate; Inosine 5'-tetraphosphate; N6-(1,2-Dicarboxyethyl)-AMP; 5'-Phosphoribosylglycinamide; 5-Amino-4-imidazolecarboxyamide; 5'-Phosphoribosyl-N-formylglycinamide; P1,P4-Bis(5'-xanthosyl) tetraphosphate; Guanosine 3'-diphosphate 5'-triphosphate; 2-(Formamido)-N1-(5'-phosphoribosyl)acetamidine; 1-(5'-Phosphoribosyl)-5-amino-4-imidazolecarboxamide; 1-(5'-Phosphoribosyl)-5-formamido-4-imidazolecarboxamide; 1-(5-Phospho-D-ribosyl)-5-amino-4-imidazolecarboxylate; 1-(5'-Phosphoribosyl)-5-amino-4-(N-succinocarboxamide)-imidazole; 5-Aminoimidazole; Deoxyinosine; Urate-3-ribonucleoside; 5-Ureido-4-imidazole carboxylate; 5-Amino-4-imidazole carboxylate; Acetyl adenylate; Guanosine 3'-phosphate; 2',3'-Cyclic GMP; Imidazolone; 2'-Deoxyinosine 5'-phosphate; P1,P3-Bis(5'-adenosyl) triphosphate; 5'-Benzoylphosphoadenosine; 5'-Butyrylphosphoinosine; 5-Hydroxyisourate; 5-Hydroxy-2-oxo-4-ureido-2,5-dihydro-1H-imidazole-5-carboxylate; 5-Carboxyamino-1-(5-phospho-D-ribosyl)imidazole; N6-Succino-2-amino-2'-deoxyadenylate; dZMP; dZDP; dZTP; 8-Hydroxyadenine; 2,8-Dihydroxyadenine

[Modules complete in this genome]
  Adenine ribonucleotide biosynthesis, IMP => ADP,ATP (M00049)
  PRPP biosynthesis, ribose-5P => PRPP (M00005)
  Pentose bisphosphate pathway (nucleoside degradation), archaea, nucleoside/NMP => 3-PGA/glycerone phosphate (M00968)

[Related pathways]
  Pentose phosphate pathway; Arginine biosynthesis; Alanine, aspartate and glutamate metabolism; Glycine, serine and threonine metabolism; Histidine metabolism; Glyoxylate and dicarboxylate metabolism; Thiamine metabolism; Riboflavin metabolism; Folate biosynthesis
